# beta-Lactam resistance - Starkeya sp. ORNL1
KEGG pathway star01501
Organism: Starkeya sp. ORNL1 (Prokaryotes > Bacteria > Alphaproteobacteria > Starkeya)
The steps and any description are KEGG's general ones. This genome's genes are matched to them by orthology.
Class: Human Diseases > Drug resistance: antimicrobial

[Interactions and regulation (reference wiring, genes placed by orthology)]
  UDPMurNAc(oyl-L-Ala-D-gamma-Glu-L-Lys-D-Ala-D-Ala) inhibits G3545_03495 [ampR].
  bla inhibits beta-Lactam antibiotics.
  beta-Lactam antibiotics inhibits G3545_16695 [mrcA]/G3545_05720 [mrcA]/G3545_10000 [mrcA], G3545_23850 [ftsI] and the complex of G3545_12810 [acrB] + G3545_12815 [acrA] + G3545_01975 [tolC].
  beta-Lactam antibiotics indirectly activates G3545_15140 [ampG] and G3545_09100 [oppA] group (G3545_09100 [oppA], G3545_09105 [oppB], G3545_09110 [oppC], G3545_09115 [oppF], G3545_25725 [oppD]).
  G3545_09100 [oppA] group indirectly activates nagZ.
  G3545_15140 [ampG] indirectly activates nagZ.
  nagZ indirectly inhibits G3545_03495 [ampR].

[Genes]
  G3545_15140: AmpG family muropeptide MFS transporter [K08218]
  nagZ (G3545_02040): beta-N-acetylhexosaminidase [K01207; EC 3.2.1.52]
  G3545_03495: LysR family transcriptional regulator [K17850]
  G3545_09100: peptide ABC transporter substrate-binding protein [K15580]
  G3545_09105: ABC transporter permease subunit [K15581]
  G3545_09110: ABC transporter permease subunit [K15582]
  G3545_09115: ABC transporter ATP-binding protein [K10823, K15583]
  G3545_25725: ABC transporter ATP-binding protein [K15583]
  bla (G3545_03500): class A beta-lactamase [K17836; EC 3.5.2.6]
  G3545_12815: efflux RND transporter periplasmic adaptor subunit [K03585]
  G3545_12810: efflux RND transporter permease subunit [K18138]
  G3545_01975: TolC family outer membrane protein [K12340]
  G3545_16695: penicillin-binding protein 1A [K05366; EC 2.4.99.28, 3.4.16.4]
  G3545_05720: penicillin-binding protein 1A [K05366; EC 2.4.99.28, 3.4.16.4]
  G3545_10000: PBP1A family penicillin-binding protein [K05366; EC 2.4.99.28, 3.4.16.4]
  G3545_23850: penicillin-binding protein 2 [K03587; EC 3.4.16.4]
